Non-phosphorylated Entner-Doudoroff pathway in Paenacidovorax monticola KACC 19171

Genome GCF_014489595.1 (Betaproteobacteria); 9 of 11 orthologous groups present.

- Gdh, Glucose 1-dehydrogenase (COG1063; EC 1.1.1.47): H9L24_RS21755 (WP_187736371.1, 366 aa)
  (1) D-glucose + NADP(+) = D-glucono-1,5-lactone + NADPH + H(+). (2) D-glucose + NAD(+) = D-glucono-1,5-lactone + NADH + H(+)
- Gld, Glucose 1-dehydrogenase (COG2303; EC 1.1.5.9): H9L24_RS06680 (WP_187737496.1, 526 aa), H9L24_RS14070 (WP_187735192.1, 565 aa), H9L24_RS17390 (WP_187735702.1, 540 aa), H9L24_RS17800 (WP_187735768.1, 531 aa)
  a quinone + D-glucose = D-glucono-1,5-lactone + a quinol
- Gnl, Gluconolactonase (COG3386; EC 3.1.1.17): H9L24_RS05815 (WP_187737357.1, 309 aa), H9L24_RS13245 (WP_187735059.1, 306 aa), H9L24_RS14510 (WP_187735256.1, 310 aa), H9L24_RS17070 (WP_187735652.1, 302 aa)
  D-glucono-1,5-lactone + H2O = D-gluconate + H(+)
- GntK, Gluconate kinase (COG3265; EC 2.7.1.12): H9L24_RS04825 (WP_246483608.1, 190 aa)
  D-gluconate + ATP = 6-phospho-D-gluconate + ADP + H(+)
- Gad, Gluconate dehydratase (COG4948; EC 4.2.1.39): H9L24_RS05005 (WP_187737231.1, 394 aa), H9L24_RS15660 (WP_187735437.1, 390 aa)
  D-gluconate = 2-dehydro-3-deoxy-D-gluconate + H2O
- CutA, Glyceraldehyde dehydrogenase large chain (COG1529; EC 1.2.99.8): H9L24_RS04855 (WP_281399051.1, 775 aa), H9L24_RS21570 (WP_187736345.1, 795 aa)
  D-glyceraldehyde + A + H2O = (R)-glycerate + AH2 + H(+)
- CutB, Glyceraldehyde dehydrogenase medium chain (COG1319; EC 1.2.99.8): H9L24_RS21575 (WP_187736346.1, 262 aa)
  D-glyceraldehyde + A + H2O = (R)-glycerate + AH2 + H(+)
- CutC, Glyceraldehyde dehydrogenase small chain (COG2080; EC 1.2.99.8): H9L24_RS04860 (WP_187737207.1, 153 aa), H9L24_RS21565 (WP_187736344.1, 156 aa)
  D-glyceraldehyde + A + H2O = (R)-glycerate + AH2 + H(+)
- GckA, Glycerate 2-kinase (COG2379; EC 2.7.1.165): H9L24_RS20720 (WP_187736212.1, 445 aa)
  (R)-glycerate + ATP = (2R)-2-phosphoglycerate + ADP + H(+)
Not found in this genome: GntF (COG1070), GarK (COG1929)
